Organism: Secale cereale
Source: MapMan bin assignment (PLAZA 5.0)

Genes assigned to this bin (2):
- GWHGASIY034345
- GWHGASIY031404

MapMan bin: Protein homeostasis > ubiquitin-proteasome system > ubiquitin-fold protein deconjugation > ubiquitin deconjugation > UCH deubiquitinase activities > deubiquitinase (UCH1/2)
Identifier: 19.2.3.1.3.1
Parent bin: Protein homeostasis > ubiquitin-proteasome system > ubiquitin-fold protein deconjugation > ubiquitin deconjugation > UCH deubiquitinase activities
